IMP biosynthesis via de novo pathway in Kribbella sindirgiensis

Class: Purine metabolism. Proteins placed by automatic annotation (unreviewed entries).

Sub-pathway: IMP from 5-formamido-1-(5-phospho-D-ribosyl)imidazole-4-carboxamide
Step 1 of 1: IMP cyclohydrolase (EC 3.5.4.10); phosphoribosylaminoimidazolecarboxamide formyltransferase (EC 2.1.2.3). Genes: purH (E0H50_08245, A0A4R0J6A5)
  IMP + H2O = 5-formamido-1-(5-phospho-D-ribosyl)imidazole-4-carboxamide [RHEA:18445]
  (6R)-10-formyltetrahydrofolate + 5-amino-1-(5-phospho-beta-D-ribosyl)imidazole-4-carboxamide = 5-formamido-1-(5-phospho-D-ribosyl)imidazole-4-carboxamide + (6S)-5,6,7,8-tetrahydrofolate [RHEA:22192]

Sub-pathway: N(1)-(5-phospho-D-ribosyl)glycinamide from 5-phospho-alpha-D-ribose 1-diphosphate
Step 1 of 2: amidophosphoribosyltransferase (EC 2.4.2.14). Genes: purF (E0H50_26165, A0A4R0IDB5)
  5-phospho-beta-D-ribosylamine + L-glutamate + diphosphate = 5-phospho-alpha-D-ribose 1-diphosphate + L-glutamine + H2O [RHEA:14905]
Step 2 of 2: phosphoribosylamine--glycine ligase (EC 6.3.4.13). Genes: purD (E0H50_00850, A0A4R0J933)
  5-phospho-beta-D-ribosylamine + glycine + ATP = N(1)-(5-phospho-beta-D-ribosyl)glycinamide + ADP + phosphate + H(+) [RHEA:17453]

Sub-pathway: N(2)-formyl-N(1)-(5-phospho-D-ribosyl)glycinamide from N(1)-(5-phospho-D-ribosyl)glycinamide (10-formyl THF route)
Step 1 of 1: phosphoribosylglycinamide formyltransferase 1 (EC 2.1.2.2). Genes: purN (E0H50_08250, A0A4R0J2H3)
  N(1)-(5-phospho-beta-D-ribosyl)glycinamide + (6R)-10-formyltetrahydrofolate = N(2)-formyl-N(1)-(5-phospho-beta-D-ribosyl)glycinamide + (6S)-5,6,7,8-tetrahydrofolate + H(+) [RHEA:15053]

Sub-pathway: 5-amino-1-(5-phospho-D-ribosyl)imidazole from N(2)-formyl-N(1)-(5-phospho-D-ribosyl)glycinamide
Step 1 of 2: phosphoribosylformylglycinamidine synthase (EC 6.3.5.3). Genes: purS (E0H50_00760, A0A4R0J8P4), purL (E0H50_00745, A0A4R0J911)
  N(2)-formyl-N(1)-(5-phospho-beta-D-ribosyl)glycinamide + L-glutamine + ATP + H2O = 2-formamido-N(1)-(5-O-phospho-beta-D-ribosyl)acetamidine + L-glutamate + ADP + phosphate + H(+) [RHEA:17129]
Step 1 of 2: phosphoribosylformylglycinamidine synthase (EC 6.3.5.3); glutaminase (EC 3.5.1.2). Genes: purQ (E0H50_00755, A0A4V2M6B8)
  N(2)-formyl-N(1)-(5-phospho-beta-D-ribosyl)glycinamide + L-glutamine + ATP + H2O = 2-formamido-N(1)-(5-O-phospho-beta-D-ribosyl)acetamidine + L-glutamate + ADP + phosphate + H(+) [RHEA:17129]
  L-glutamine + H2O = L-glutamate + NH4(+) [RHEA:15889]
Step 2 of 2: phosphoribosylformylglycinamidine cyclo-ligase (EC 6.3.3.1). Genes: purM (E0H50_26170, A0A4R0IA62)
  2-formamido-N(1)-(5-O-phospho-beta-D-ribosyl)acetamidine + ATP = 5-amino-1-(5-phospho-beta-D-ribosyl)imidazole + ADP + phosphate + H(+) [RHEA:23032]

Sub-pathway: 5-amino-1-(5-phospho-D-ribosyl)imidazole-4-carboxylate from 5-amino-1-(5-phospho-D-ribosyl)imidazole (N5-CAIR route)
Step 1 of 2: 5-(carboxyamino)imidazole ribonucleotide synthase (EC 6.3.4.18). Genes: purK (E0H50_13845, A0A4R0ITX0)
  5-amino-1-(5-phospho-beta-D-ribosyl)imidazole + hydrogencarbonate + ATP = 5-carboxyamino-1-(5-phospho-D-ribosyl)imidazole + ADP + phosphate + 2 H(+) [RHEA:19317]
Step 2 of 2: 5-(carboxyamino)imidazole ribonucleotide mutase (EC 5.4.99.18). Genes: purE (E0H50_13840, A0A4R0J249)
  5-carboxyamino-1-(5-phospho-D-ribosyl)imidazole + H(+) = 5-amino-1-(5-phospho-D-ribosyl)imidazole-4-carboxylate [RHEA:13193]

Sub-pathway: 5-amino-1-(5-phospho-D-ribosyl)imidazole-4-carboxamide from 5-amino-1-(5-phospho-D-ribosyl)imidazole-4-carboxylate
Step 1 of 2: phosphoribosylaminoimidazolesuccinocarboxamide synthase (EC 6.3.2.6). Genes: purC (E0H50_00790, A0A4R0JA17)
  5-amino-1-(5-phospho-D-ribosyl)imidazole-4-carboxylate + L-aspartate + ATP = (2S)-2-[5-amino-1-(5-phospho-beta-D-ribosyl)imidazole-4-carboxamido]succinate + ADP + phosphate + 2 H(+) [RHEA:22628]
Step 2 of 2: adenylosuccinate lyase (EC 4.3.2.2). Genes: E0H50_00835 (A0A4R0JEX5)
  N(6)-(1,2-dicarboxyethyl)-AMP = fumarate + AMP [RHEA:16853]
  (2S)-2-[5-amino-1-(5-phospho-beta-D-ribosyl)imidazole-4-carboxamido]succinate = 5-amino-1-(5-phospho-beta-D-ribosyl)imidazole-4-carboxamide + fumarate [RHEA:23920]
